AMP biosynthesis via salvage pathway in Aerococcus viridans

Class: Purine metabolism. Proteins placed by automatic annotation (unreviewed entries).

Sub-pathway: AMP from ADP
Step 1 of 1: adenylate kinase (EC 2.7.4.3). Genes: adk (CJ191_00590, A0A2N6UGE2)
  AMP + ATP = 2 ADP [RHEA:12973]

Sub-pathway: AMP from adenine
Step 1 of 1: adenine phosphoribosyltransferase (EC 2.4.2.7). Genes: apt (CJ191_06945, A0A2N6UCW8)
  AMP + diphosphate = 5-phospho-alpha-D-ribose 1-diphosphate + adenine [RHEA:16609]
